# MAPK signaling pathway - fly - Phocoena phocoena (harbor porpoise)
KEGG pathway pphc04013
Organism: Phocoena phocoena (harbor porpoise) (Eukaryotes > Animals > Mammals > Artiodactyla)
Genes are placed on KEGG's reference pathway by orthology. The organism may not use every step.
Only part of this genome's gene assignments is listed here.
Class: Environmental Information Processing > Signal transduction

Interactions and regulation (reference wiring, genes placed by orthology):
  Key: -> activation, -| inhibition, => induced expression, =| repressed expression, --- binding, -+- dissociation, ..> indirect effect, -/- lost interaction, ... state change.
  EGFR -> SHC1
  SHC1 -> SOS2/SOS1
  SOS2/SOS1 -> KRAS
  KRAS -> BRAF
  BRAF --- 136119991 [YWHAB_Q_Z]
  BRAF phosphorylates MAP2K1
  MAP2K1 phosphorylates MAPK1/MAPK3
  MAPK1/MAPK3 -| CIC; TLE3 group (TLE3, TLE2, TLE6, TLE7, 136124176 [GRO], 136124322 [GRO]); ETV7/ETV6 (phosphorylation)
  MAPK1/MAPK3 phosphorylates ETS1
  ETS1 => PROX1
  TLE3 group =| NR2E1
  CIC =| NR2E1
  ETV7/ETV6 =| PROX1
  RASA1 -| KRAS
  ROS1 -> GRB2; PTPN11/136133412 [PTPN11]
  GRB2 -> SOS2/SOS1
  PTPN11/136133412 [PTPN11] -> GRB2
  SPRY2 -| GRB2
  SPRY2 -> RASA3
  RASA3 -| KRAS
  PPP2CA/PPP2CB dephosphorylates KSR2 and BRAF
  KSR2 --- 136119991 [YWHAB_Q_Z]
  CNKSR2 -> BRAF
  CNKSR2 --- SAMD10/SAMD12
  IPO7/136125390 [IPO7] -> MAPK1/MAPK3
  XPO1 -| ETV7/ETV6
  SIAH1 --- TBL1XR1/TBL1X
  SIAH1 -> UBE2D2/UBE2D3/UBE2D1
  FRK phosphorylates DOK2
  SRC phosphorylates DOK2
  TEC phosphorylates DOK2
  RREB1 -| JUN
  JUN => BMP4; PFN3 group (PFN3, PFN2, PFN4, PFN1, 136142118 [PFN]); DUSP10
  DUSP10 -| MAPK9/MAPK10/MAPK8 (dephosphorylation)
  MAPK9/MAPK10/MAPK8 phosphorylates JUN
  MAPK9/MAPK10/MAPK8 -| ETV7/ETV6 (phosphorylation)
  ETV7/ETV6 =| BMP4; PFN3 group; DUSP10
  RAC1 -> MAP3K9
  MAP3K9 phosphorylates MAP2K7
  MAP2K7 phosphorylates MAPK9/MAPK10/MAPK8
  PPM1B -| MAP3K9; MAP3K7 (dephosphorylation)
  MAP3K7 phosphorylates MAP2K7 and MAP2K4
  MAP2K4 phosphorylates MAPK9/MAPK10/MAPK8
  STRN/STRN4/STRN3 --- MAPK9/MAPK10/MAPK8; MAP2K7; JUN
  CYLD -> TRAF6
  TRAF6 --- MAP3K7
  TAB2 --- TRAF6; MAP3K7
  MAP3K4 phosphorylates MAP2K3
  MAP2K3 phosphorylates MAPK13 group (MAPK13, MAPK14, MAPK12, MAPK11)
  MAPK13 group phosphorylates ATF2 and MEF2A
  MAPK13 group => TBX2 (indirect effect)
  MEF2A => SOD2
  MAP3K5 phosphorylates MAP2K3
  MAP3K7 phosphorylates MAP2K3
  MAP3K9 phosphorylates MAP2K3
  BMP4 -> BMPR1B
  BMPR1B ..> MAPK13 group

Genes:
  ETS1 (136127628): C-ets-1 [K02678]
  SOS2 (136118126): son of sevenless [K03099]
  SOS1 (136133713): son of sevenless [K03099]
  TRAF6 (136126845): TNF receptor-associated factor 6 [K03175; EC 2.3.2.27]
  ETV7 (136129617): ETS translocation variant 6/7 [K03211]
  ETV6 (136130640): ETS translocation variant 6/7 [K03211]
  RASA1 (136120083): Ras GTPase-activating protein 1 [K04352]
  EGFR (136127833): epidermal growth factor receptor [K04361; EC 2.7.10.1]
  GRB2 (136138086): growth factor receptor-bound protein 2 [K04364]
  BRAF (136128398): B-Raf proto-oncogene serine/threonine-protein kinase [K04365; EC 2.7.11.1]
  MAP2K1 (136118026): mitogen-activated protein kinase kinase 1 [K04368; EC 2.7.12.2]
  MAPK1 (136133325): mitogen-activated protein kinase 1/3 [K04371; EC 2.7.11.24]
  MAPK3 (136134400): mitogen-activated protein kinase 1/3 [K04371; EC 2.7.11.24]
  PPP2CA (136120683): serine/threonine-protein phosphatase 2A catalytic subunit [K04382; EC 3.1.3.16]
  PPP2CB (136141675): serine/threonine-protein phosphatase 2A catalytic subunit [K04382; EC 3.1.3.16]
  RAC1 (136135112): Ras-related C3 botulinum toxin substrate 1 [K04392]
  TAB2 (136132164): TAK1-binding protein 2 [K04404]
  MAP3K9 (136117976): mitogen-activated protein kinase kinase kinase 9 [K04417; EC 2.7.11.25]
  MAP3K5 (136132246): mitogen-activated protein kinase kinase kinase 5 [K04426; EC 2.7.11.25]
  MAP3K7 (136131753): mitogen-activated protein kinase kinase kinase 7 [K04427; EC 2.7.11.25]
  MAP3K4 (136131770): mitogen-activated protein kinase kinase kinase 4 [K04428; EC 2.7.11.25]
  MAP2K4 (136138072): mitogen-activated protein kinase kinase 4 [K04430; EC 2.7.12.2]
  MAP2K7 (136121677): mitogen-activated protein kinase kinase 7 [K04431; EC 2.7.12.2]
  MAP2K3 (136138039): mitogen-activated protein kinase kinase 3 [K04432; EC 2.7.12.2]
  MAPK9 (136120654): mitogen-activated protein kinase 8/9/10 (c-Jun N-terminal kinase) [K04440; EC 2.7.11.24]
  MAPK10 (136123458): mitogen-activated protein kinase 8/9/10 (c-Jun N-terminal kinase) [K04440; EC 2.7.11.24]
  MAPK8 (136136253): mitogen-activated protein kinase 8/9/10 (c-Jun N-terminal kinase) [K04440; EC 2.7.11.24]
  MAPK13 (136129974): p38 MAP kinase [K04441; EC 2.7.11.24]
  MAPK14 (136129975): p38 MAP kinase [K04441; EC 2.7.11.24]
  MAPK12 (136131549): p38 MAP kinase [K04441; EC 2.7.11.24]
  MAPK11 (136131550): p38 MAP kinase [K04441; EC 2.7.11.24]
  JUN (136124869): transcription factor AP-1 [K04448]
  ATF2 (136125549): cyclic AMP-dependent transcription factor ATF-2 [K04450]
  PPM1B (136133693): protein phosphatase 1B [K04461; EC 3.1.3.16]
  TLE3 (136118005): groucho [K04497]
  TLE2 (136120047): groucho [K04497]
  TLE6 (136120453): groucho [K04497]
  136124176: groucho [K04497]
  136124322: groucho [K04497]
  TLE7 (136141541): groucho [K04497]
  SIAH1 (136140288): E3 ubiquitin-protein ligase SIAH1 [K04506; EC 2.3.2.27]
  TBL1XR1 (136122220): transducin (beta)-like 1 [K04508]
  TBL1X (136142358): transducin (beta)-like 1 [K04508]
  SOD2 (136132214): superoxide dismutase, Fe-Mn family [K04564; EC 1.15.1.1]
  BMP4 (136119115): (RefSeq) bone morphogenetic protein 4 isoform X1 [K04662]
  ROS1 (136131980): proto-oncogene tyrosine-protein kinase ROS [K05088; EC 2.7.10.1]
  SRC (136134900): tyrosine-protein kinase Src [K05704; EC 2.7.10.2]
  PFN3 (136121345): profilin [K05759]
  PFN2 (136121897): profilin [K05759]
  PFN4 (136134213): profilin [K05759]
  PFN1 (136138445): profilin [K05759]
  136142118: profilin [K05759]
  SHC1 (136138630): SHC-transforming protein 1 [K06279]
  UBE2D2 (136119895): ubiquitin-conjugating enzyme E2 D [K06689; EC 2.3.2.23]
  UBE2D3 (136123852): ubiquitin-conjugating enzyme E2 D [K06689; EC 2.3.2.23]
  UBE2D1 (136136146): ubiquitin-conjugating enzyme E2 D [K06689; EC 2.3.2.23]
  PTPN11 (136132637): tyrosine-protein phosphatase non-receptor type 11 [K07293; EC 3.1.3.48]
  136133412: tyrosine-protein phosphatase non-receptor type 11 [K07293; EC 3.1.3.48]
  TEC (136123576): tyrosine-protein kinase Tec [K07364; EC 2.7.10.2]
  KRAS (136130334): GTPase KRas [K07827]
  NR2E1 (136132052): nuclear receptor subfamily 2 group E member 1 [K08545]
  CYLD (136140470): ubiquitin carboxyl-terminal hydrolase CYLD [K08601; EC 3.4.19.12]
  FRK (136131861): fyn-related kinase [K08892; EC 2.7.10.2]
  MEF2A (136118122): MADS-box transcription enhancer factor 2A [K09260]
  TBX2 (136138091): T-box protein 2 [K10176]
  RASA3 (136137451): Ras GTPase-activating protein 3 [K12380]
  BMPR1B (136123945): bone morphogenetic protein receptor type-1B [K13578; EC 2.7.11.30]
  XPO1 (136133664): exportin-1 [K14290]
  136119991: 14-3-3 protein beta/alpha-like [K16197]
  SPRY2 (136137699): protein sprouty homolog 2 [K17383]
  CNKSR2 (136142399): connector enhancer of kinase suppressor of Ras 2 [K17536]
  STRN (136133457): striatin 1/3/4 [K17608]
  STRN4 (136140385): striatin 1/3/4 [K17608]
  STRN3 (136142440): striatin 1/3/4 [K17608]
  KSR2 (136132787): kinase suppressor of Ras 2 [K18529; EC 2.7.11.1]
  RREB1 (136129157): ras-responsive element-binding protein 1 [K20210]
  PROX1 (136128796): prospero homeobox 1 [K20211]
  DUSP10 (136133205): dual specificity protein phosphatase 10 [K20216; EC 3.1.3.16, 3.1.3.48]
  136125390: importin-7 [K20223]
  IPO7 (136126510): importin-7 [K20223]
  CIC (136140576): capicua transcriptional repressor [K20225]
  DOK2 (136124649): docking protein 2 [K20234]
  SAMD10 (136135559): sterile alpha motif domain-containing protein 10/12 [K28209]
  SAMD12 (136137185): sterile alpha motif domain-containing protein 10/12 [K28209]
